# glysoja_004677 targets

Organism: Glycine soja
Source: PlantRegMap
Method: promoter scan with the factor's binding motif, no further support

Genes with the motif in their promoter (347):
glysoja_000327, glysoja_000447, glysoja_000505, glysoja_000525, glysoja_000628, glysoja_000631, glysoja_000716, glysoja_000752, glysoja_000969, glysoja_001163, glysoja_001198, glysoja_001237, glysoja_001281, glysoja_001414, glysoja_001536, glysoja_001654, glysoja_002206, glysoja_002240, glysoja_002922, glysoja_003051, glysoja_003072, glysoja_003120, glysoja_003148, glysoja_003204, glysoja_003235,
glysoja_003258, glysoja_003363, glysoja_003388, glysoja_003651, glysoja_003737, glysoja_003812, glysoja_003830, glysoja_003906, glysoja_004021, glysoja_004403, glysoja_004526, glysoja_004613, glysoja_004819, glysoja_005041, glysoja_005109, glysoja_005125, glysoja_005292, glysoja_005409, glysoja_005465, glysoja_005669, glysoja_005756, glysoja_005787, glysoja_005826, glysoja_005839, glysoja_005866,
glysoja_005907, glysoja_006389, glysoja_006795, glysoja_006819, glysoja_006879, glysoja_006937, glysoja_006982, glysoja_007022, glysoja_007151, glysoja_007274, glysoja_007329, glysoja_007498, glysoja_007571, glysoja_007585, glysoja_008128, glysoja_008248, glysoja_008383, glysoja_008666, glysoja_008955, glysoja_009005, glysoja_009305, glysoja_009319, glysoja_009334, glysoja_009393, glysoja_009497,
glysoja_009570, glysoja_009682, glysoja_009772, glysoja_009790, glysoja_009853, glysoja_010488, glysoja_010587, glysoja_010662, glysoja_010669, glysoja_010818, glysoja_010922, glysoja_010924, glysoja_011040, glysoja_011118, glysoja_011147, glysoja_011294, glysoja_011475, glysoja_011744, glysoja_011884, glysoja_011963, glysoja_012020, glysoja_012426, glysoja_012794, glysoja_013041, glysoja_013322,
glysoja_013480, glysoja_013819, glysoja_013972, glysoja_013988, glysoja_014124, glysoja_014453, glysoja_014658, glysoja_014683, glysoja_014940, glysoja_014947, glysoja_014999, glysoja_015078, glysoja_015097, glysoja_015117, glysoja_015409, glysoja_015458, glysoja_015533, glysoja_015585, glysoja_015699, glysoja_015740, glysoja_015804, glysoja_016028, glysoja_016078, glysoja_016166, glysoja_016208,
glysoja_016220, glysoja_016290, glysoja_016919, glysoja_017172, glysoja_017256, glysoja_017670, glysoja_017735, glysoja_017756, glysoja_017772, glysoja_017874, glysoja_017949, glysoja_018225, glysoja_018624, glysoja_018911, glysoja_019164, glysoja_019318, glysoja_019439, glysoja_019700, glysoja_019780, glysoja_020408, glysoja_020546, glysoja_020592, glysoja_020825, glysoja_020982, glysoja_021049,
glysoja_021078, glysoja_021133, glysoja_021352, glysoja_021530, glysoja_021575, glysoja_021688, glysoja_021859, glysoja_021918, glysoja_021973, glysoja_022182, glysoja_022187, glysoja_022377, glysoja_022524, glysoja_023046, glysoja_023298, glysoja_023511, glysoja_023571, glysoja_024102, glysoja_024234, glysoja_024319, glysoja_024354, glysoja_024399, glysoja_024453, glysoja_024590, glysoja_024688,
glysoja_024780, glysoja_024978, glysoja_025103, glysoja_025104, glysoja_025115, glysoja_025133, glysoja_025180, glysoja_025342, glysoja_025437, glysoja_025508, glysoja_025624, glysoja_025848, glysoja_025858, glysoja_025979, glysoja_026327, glysoja_026467, glysoja_026580, glysoja_026659, glysoja_027201, glysoja_027383, glysoja_027485, glysoja_027655, glysoja_027937, glysoja_028217, glysoja_028242,
glysoja_028302, glysoja_028303, glysoja_028400, glysoja_028573, glysoja_028704, glysoja_029141, glysoja_029330, glysoja_029396, glysoja_029478, glysoja_029486, glysoja_029512, glysoja_029685, glysoja_029693, glysoja_029782, glysoja_029861, glysoja_029929, glysoja_030224, glysoja_030267, glysoja_030475, glysoja_030481, glysoja_030550, glysoja_030578, glysoja_030777, glysoja_031025, glysoja_031070,
glysoja_031071, glysoja_031169, glysoja_031187, glysoja_031235, glysoja_031571, glysoja_031685, glysoja_031821, glysoja_031852, glysoja_032008, glysoja_032025, glysoja_032214, glysoja_032344, glysoja_032393, glysoja_032440, glysoja_032662, glysoja_032886, glysoja_032901, glysoja_032987, glysoja_033034, glysoja_033705, glysoja_034027, glysoja_034066, glysoja_034163, glysoja_034540, glysoja_034989,
glysoja_035151, glysoja_035163, glysoja_035210, glysoja_035271, glysoja_035811, glysoja_036057, glysoja_036084, glysoja_036168, glysoja_036916, glysoja_037045, glysoja_037109, glysoja_037141, glysoja_037421, glysoja_037507, glysoja_037517, glysoja_037558, glysoja_037648, glysoja_037703, glysoja_037941, glysoja_037977, glysoja_038135, glysoja_038354, glysoja_038415, glysoja_038886, glysoja_039306,
glysoja_039307, glysoja_039914, glysoja_039957, glysoja_040082, glysoja_040106, glysoja_040384, glysoja_040414, glysoja_040651, glysoja_040690, glysoja_040754, glysoja_040905, glysoja_041126, glysoja_041158, glysoja_041320, glysoja_041457, glysoja_041710, glysoja_041714, glysoja_041982, glysoja_042166, glysoja_042264, glysoja_042284, glysoja_042388, glysoja_042675, glysoja_042808, glysoja_043183,
glysoja_043381, glysoja_043418, glysoja_044388, glysoja_044443, glysoja_044524, glysoja_044583, glysoja_044769, glysoja_045037, glysoja_045071, glysoja_045118, glysoja_045320, glysoja_045448, glysoja_045514, glysoja_045764, glysoja_045848, glysoja_045866, glysoja_046091, glysoja_046167, glysoja_046410, glysoja_046460, glysoja_046487, glysoja_046503, glysoja_046611, glysoja_046647, glysoja_046662,
glysoja_047310, glysoja_047383, glysoja_047435, glysoja_047451, glysoja_047514, glysoja_047700, glysoja_047758, glysoja_047957, glysoja_048068, glysoja_048142, glysoja_048173, glysoja_048365, glysoja_048884, glysoja_049085, glysoja_049095, glysoja_049242, glysoja_049429, glysoja_049480, glysoja_049627, glysoja_049968, glysoja_050200, glysoja_050240
